One subsystem of EMBL GEMs Flavobacterium succinicans LMG 10402, a genome-scale metabolic model of Flavobacterium succinicans LMG 10402: 3 reactions and 1 gene.
The model file names no subsystems; reactions are grouped by the subsystem or pathway that their identifiers have in BiGG, VMH, KEGG or MetaCyc, so a group may be only a fragment of its pathway.

1. Mevalonate kinase  ctp, EC 2.7.1.36
   CTP + R Mevalonate → CDP + H+ + R 5 Phosphomevalonate  (cytosol)

2. Phosphomevalonate kinase, EC 2.7.4.2
   ATP + R 5 Phosphomevalonate → ADP + R 5 Diphosphomevalonate  (cytosol)

3. Diphosphomevalonate decarboxylase, EC 4.1.1.33
   ATP + R 5 Diphosphomevalonate → ADP + CO2 + Isopentenyl diphosphate + Phosphate  (cytosol)
   Genes: WP_024982196.1

Subsystem: Sterol Biosynthesis